Ribosome - Thunnus thynnus (Atlantic bluefin tuna)
KEGG pathway tty03010
Organism: Thunnus thynnus (Atlantic bluefin tuna) (Eukaryotes > Animals > Fishes > other Teleostei)
Derived from the reference map by orthology, which does not show that the pathway is active here.
Class: Genetic Information Processing > Translation

Genes:
137179149: 5.8S ribosomal RNA [K01986]
rpl10a (137184425): large subunit ribosomal protein L10Ae [K02865]
rpl10 (137184010): large subunit ribosomal protein L10e [K02866]
mrpl11 (137189597): large subunit ribosomal protein L11 [K02867]
rpl11 (137198415): large subunit ribosomal protein L11e [K02868]
rpl12 (137192975): large subunit ribosomal protein L12e [K02870]
rpl13a (137200403): large subunit ribosomal protein L13Ae [K02872]
rpl13 (137182742): large subunit ribosomal protein L13e [K02873]
mrpl14 (137196852): large subunit ribosomal protein L14 [K02874]
rpl14 (137197920): large subunit ribosomal protein L14e [K02875]
mrpl15 (137172995): large subunit ribosomal protein L15 [K02876]
rpl15 (137198024): large subunit ribosomal protein L15e [K02877]
mrpl16 (137181121): large subunit ribosomal protein L16 [K02878]
mrpl18 (137189366): large subunit ribosomal protein L18 [K02881]
rpl18a (137175809): large subunit ribosomal protein L18Ae [K02882]
rpl18 (137191341): large subunit ribosomal protein L18e [K02883]
rpl19 (137167851): large subunit ribosomal protein L19e [K02885]
137172494: large subunit ribosomal protein L19e [K02885]
mrpl20 (137181534): large subunit ribosomal protein L20 [K02887]
mrpl21 (137180220): large subunit ribosomal protein L21 [K02888]
rpl21 (137173497): large subunit ribosomal protein L21e [K02889]
mrpl22 (137196077): large subunit ribosomal protein L22 [K02890]
rpl22l1 (137173727): large subunit ribosomal protein L22e [K02891]
rpl22 (137181110): large subunit ribosomal protein L22e [K02891]
137183948: large subunit ribosomal protein L22e [K02891]
mrpl23 (137182797): large subunit ribosomal protein L23 [K02892]
rpl23a (137195604): large subunit ribosomal protein L23Ae [K02893]
rpl23 (137201303): large subunit ribosomal protein L23e [K02894]
mrpl24 (137198797): large subunit ribosomal protein L24 [K02895]
rsl24d1 (137183172): large subunit ribosomal protein L24e [K02896]
rpl24 (137192854): large subunit ribosomal protein L24e [K02896]
rpl26 (137189140): large subunit ribosomal protein L26e [K02898]
mrpl27 (137171840): large subunit ribosomal protein L27 [K02899]
rpl27a (137183461): large subunit ribosomal protein L27Ae [K02900]
rpl27 (137168523): large subunit ribosomal protein L27e [K02901]
mrpl28 (137186129): large subunit ribosomal protein L28 [K02902]
rpl28 (137171158): large subunit ribosomal protein L28e [K02903]
rpl29 (137181310): large subunit ribosomal protein L29e [K02905]
mrpl3 (137197754): large subunit ribosomal protein L3 [K02906]
mrpl30 (137192889): large subunit ribosomal protein L30 [K02907]
rpl30 (137198809): large subunit ribosomal protein L30e [K02908]
rpl31 (137177311): large subunit ribosomal protein L31e [K02910]
rpl32 (137184656): large subunit ribosomal protein L32e [K02912]
mrpl33 (137200289): large subunit ribosomal protein L33 [K02913]
mrpl34 (137193973): large subunit ribosomal protein L34 [K02914]
rpl34 (137174069): large subunit ribosomal protein L34e [K02915]
mrpl35 (137200423): large subunit ribosomal protein L35 [K02916]
rpl35a (137186620): large subunit ribosomal protein L35Ae [K02917]
rpl35 (137191222): large subunit ribosomal protein L35e [K02918]
rpl36 (137188392): large subunit ribosomal protein L36e [K02920]
rpl37a (137193761): large subunit ribosomal protein L37Ae [K02921]
rpl37 (137171317): large subunit ribosomal protein L37e [K02922]
rpl38 (137172044): large subunit ribosomal protein L38e [K02923]
rpl39 (137189689): large subunit ribosomal protein L39e [K02924]
137167941: large subunit ribosomal protein L3e [K02925]
rpl3 (137168522): large subunit ribosomal protein L3e [K02925]
uba52 (137187578): ubiquitin-large subunit ribosomal protein L40e [K02927]
137183099: large subunit ribosomal protein L4e [K02930]
rpl6 (137199865): large subunit ribosomal protein L6e [K02934]
mrpl12 (137167888): large subunit ribosomal protein L7/L12 [K02935]
rpl7a (137170532): large subunit ribosomal protein L7Ae [K02936]
rpl7 (137172939): large subunit ribosomal protein L7e [K02937]
rpl8 (137192976): large subunit ribosomal protein L8e [K02938]
mrpl9 (137198800): large subunit ribosomal protein L9 [K02939]
rpl9 (137179714): large subunit ribosomal protein L9e [K02940]
rplp0 (137181854): large subunit ribosomal protein LP0 [K02941]
rplp1 (137198846): large subunit ribosomal protein LP1 [K02942]
rplp2a (137181185): large subunit ribosomal protein LP2 [K02943]
137181522: large subunit ribosomal protein LP2 [K02943]
rps10 (137181155): small subunit ribosomal protein S10e [K02947]
mrps11 (137186826): small subunit ribosomal protein S11 [K02948]
rps11 (137201012): small subunit ribosomal protein S11e [K02949]
mrps12 (137190768): small subunit ribosomal protein S12 [K02950]
rps12 (137169245): small subunit ribosomal protein S12e [K02951]
rps13 (137183444): small subunit ribosomal protein S13e [K02953]
mrps14 (137194180): small subunit ribosomal protein S14 [K02954]
rps14 (137196200): small subunit ribosomal protein S14e [K02955]
rps15a (137178687): small subunit ribosomal protein S15Ae [K02957]
rps15 (137193987): small subunit ribosomal protein S15e [K02958]
mrps16 (137181335): small subunit ribosomal protein S16 [K02959]
rps16 (137175936): small subunit ribosomal protein S16e [K02960]
mrps17 (137195749): small subunit ribosomal protein S17 [K02961]
137170990: small ribosomal subunit protein bS18m-like [K02963]
rps18 (137198947): small subunit ribosomal protein S18e [K02964]
rps19 (137191131): small subunit ribosomal protein S19e [K02966]
137198788: small subunit ribosomal protein S19e [K02966]
mrps2 (137171304): small subunit ribosomal protein S2 [K02967]
rps20 (137173477): small subunit ribosomal protein S20e [K02969]
mrps21 (137198739): small subunit ribosomal protein S21 [K02970]
rps23 (137181044): small subunit ribosomal protein S23e [K02973]
rps24 (137197100): small subunit ribosomal protein S24e [K02974]
137181642: small subunit ribosomal protein S26e [K02976]
rps27a (137197487): ubiquitin-small subunit ribosomal protein S27Ae [K02977]
rps27l (137183064): small subunit ribosomal protein S27e [K02978]
137187838: small subunit ribosomal protein S27e [K02978]
rps27.2 (137191387): small subunit ribosomal protein S27e [K02978]
rps27.1 (137198748): small subunit ribosomal protein S27e [K02978]
rps28 (137193983): small subunit ribosomal protein S28e [K02979]
rps29 (137169010): small subunit ribosomal protein S29e [K02980]
rps2 (137167942): small subunit ribosomal protein S2e [K02981]
faua (137169513): small subunit ribosomal protein S30e [K02983]
rps3a (137179914): small subunit ribosomal protein S3Ae [K02984]
rps3 (137186507): 40S ribosomal protein S3 [K02985]
rps4x (137174276): small subunit ribosomal protein S4e [K02987]
mrps5 (137197402): small subunit ribosomal protein S5 [K02988]
rps5 (137198700): small subunit ribosomal protein S5e [K02989]
mrps6 (137196859): small subunit ribosomal protein S6 [K02990]
rps6 (137179784): small subunit ribosomal protein S6e [K02991]
mrps7 (137201283): small subunit ribosomal protein S7 [K02992]
rps7 (137169485): small subunit ribosomal protein S7e [K02993]
rps8a (137194519): small subunit ribosomal protein S8e [K02995]
mrps9 (137177403): small subunit ribosomal protein S9 [K02996]
rps9 (137191332): small subunit ribosomal protein S9e [K02997]
rpsa (137201332): small subunit ribosomal protein SAe [K02998]
rack1 (137189293): guanine nucleotide-binding protein subunit beta-2-like 1 protein [K14753]
mrps22 (137185720): small subunit ribosomal protein S22 [K17401]
mrps23 (137185563): small subunit ribosomal protein S23 [K17402]
mrps24 (137171002): small subunit ribosomal protein S24 [K17403]
mrps25 (137184702): small subunit ribosomal protein S25 [K17404]
mrps26 (137200343): small subunit ribosomal protein S26 [K17405]
mrps27 (137199102): small subunit ribosomal protein S27 [K17406]
mrps28 (137180444): small subunit ribosomal protein S28 [K17407]
dap3 (137191379): small subunit ribosomal protein S29 [K17408]
mrps30 (137200940): small subunit ribosomal protein S30 [K17409]
mrps31 (137195473): small subunit ribosomal protein S31 [K17410]
mrps33 (137175611): small subunit ribosomal protein S33 [K17411]
mrps34 (137167869): small subunit ribosomal protein S34 [K17412]
mrps35 (137183346): small subunit ribosomal protein S35 [K17413]
kgd4 (137199421): small subunit ribosomal protein S36 [K17414]
mrpl37 (137193622): large subunit ribosomal protein L37 [K17418]
mrpl38 (137171542): large subunit ribosomal protein L38 [K17419]
mrpl39 (137177071): large subunit ribosomal protein L39 [K17420]
mrpl41 (137191297): large subunit ribosomal protein L41 [K17422]
mrpl42 (137175461): large subunit ribosomal protein L42 [K17423]
mrpl43 (137171558): large subunit ribosomal protein L43 [K17424]
mrpl44 (137185921): large subunit ribosomal protein L44 [K17425; EC 3.1.26.-]
mrpl46 (137186815): large subunit ribosomal protein L46 [K17427]
mrpl47 (137187738): large subunit ribosomal protein L47 [K17428]
mrpl49 (137184005): large subunit ribosomal protein L49 [K17430]
mrpl51 (137191240): large subunit ribosomal protein L51 [K17432]
mrpl54 (137187851): large subunit ribosomal protein L54 [K17435]
mrpl55 (137188399): large subunit ribosomal protein L55 [K17436]
ptcd3 (137188981): pentatricopeptide repeat domain-containing protein 3 (small subunit ribosomal protein S39) [K17659]
